Organism: Nesterenkonia pannonica DSM 29786, genome GCF_019575955.1 (Actinomycetota); 3 of 13 orthologous groups of one pathway present.

- PanC, Pantothenate synthetase (pantoate--beta-alanine ligase, AMP-forming) (COG0414; EC 6.3.2.1): K0H76_RS18720 (WP_258933948.1, 170 aa), K0H76_RS18725 (WP_258933949.1, 148 aa)
  (R)-pantoate + beta-alanine + ATP = (R)-pantothenate + AMP + diphosphate + H(+)
- CoaBC, Phosphopantothenoylcysteine synthetase (COG0452; EC 4.1.1.36;EC 6.3.2.5): K0H76_RS10530 (WP_258932947.1, 403 aa)
  N-[(R)-4-phosphopantothenoyl]-L-cysteine + H(+) = (R)-4'-phosphopantetheine + CO2; (R)-4'-phosphopantothenate + L-cysteine + CTP = N-[(R)-4-phosphopantothenoyl]-L-cysteine + CMP + diphosphate + H(+)
- CoaD, Phosphopantetheine adenylyltransferase (COG0669; EC 2.7.7.3): K0H76_RS13255 (WP_258933297.1, 158 aa)
  (R)-4'-phosphopantetheine + ATP + H(+) = 3'-dephospho-CoA + diphosphate
Not found in this genome: PanB (COG0413), PanE (COG1893), PanD (COG0853), GadA (COG0076), aPPS (COG1701), CoaA (COG1072), PanK (COG5146), PoK (COG1829), CAB4 (COG1019), CoaE (COG0237)

Pathway or system: Pantothenate/CoA biosynthesis.
